Ergothioneine biosynthesis in Geodermatophilus amargosae

Class: Amino-acid biosynthesis. Proteins placed by automatic annotation (unreviewed entries).

Member: glutamate--cysteine ligase (EC 6.3.2.2). Genes: egtA (SAMN05660657_00029, A0A1I6X476)
  L-cysteine + L-glutamate + ATP = gamma-L-glutamyl-L-cysteine + ADP + phosphate + H(+) [RHEA:13285]
Member: L-histidine N(alpha)-methyltransferase (EC 2.1.1.44). Genes: egtD (SAMN05660657_00026, A0A1I6X310)
  L-histidine + 3 S-adenosyl-L-methionine = hercynine + 3 S-adenosyl-L-homocysteine + 3 H(+) [RHEA:38471]
Member: gamma-glutamyl hercynylcysteine S-oxide synthase (EC 1.14.99.50). Genes: egtB (SAMN05660657_00028, A0A1I6X2X8)
  gamma-L-glutamyl-L-cysteine + hercynine + O2 = gamma-L-glutamyl-hercynylcysteine S-oxide + H2O [RHEA:42672]
Member: gamma-glutamyl hercynylcysteine S-oxide hydrolase (EC 3.5.1.118). Genes: egtC (SAMN05660657_00027, A0A1I6X2V7)
  gamma-L-glutamyl-hercynylcysteine S-oxide + H2O = S-(hercyn-2-yl)-L-cysteine S-oxide + L-glutamate [RHEA:42684]
Member: hercynylcysteine S-oxide lyase (EC 4.4.1.36). Genes: egtE (SAMN05660657_00021, A0A1I6X3V8)
  S-(hercyn-2-yl)-L-cysteine S-oxide + AH2 + H(+) = ergothioneine + pyruvate + A + NH4(+) [RHEA:42688]
